A KEGG organism pathway
Organism: Pseudoalteromonas translucida KMM 520 (Prokaryotes > Bacteria > other Gammaproteobacteria > Pseudoalteromonas)
Genes are placed on KEGG's reference pathway by orthology. The organism may not use every step.

[Reaction sequence 1]
1) D-Fructose 6-phosphate => D-Glucosamine 6-phosphate. L-Glutamine + D-Fructose 6-phosphate <=> L-Glutamate + D-Glucosamine 6-phosphate (R00768, EC 2.6.1.16). Catalysed by glutamine---fructose-6-phosphate transaminase (isomerizing): glmS (PTRA_a3564), glmS (PTRA_b0125).
2) D-Glucosamine 6-phosphate <=> alpha-D-Glucosamine 1-phosphate. alpha-D-Glucosamine 1-phosphate <=> D-Glucosamine 6-phosphate (R02060, EC 5.4.2.10). Catalysed by phosphoglucosamine mutase: glmM (PTRA_a0997).
3) alpha-D-Glucosamine 1-phosphate => N-Acetyl-alpha-D-glucosamine 1-phosphate. Acetyl-CoA + alpha-D-Glucosamine 1-phosphate <=> CoA + N-Acetyl-alpha-D-glucosamine 1-phosphate (R05332, EC 2.3.1.157). Catalysed by bifunctional UDP-N-acetylglucosamine pyrophosphorylase / glucosamine-1-phosphate N-acetyltransferase: glmU (PTRA_a3572).
4) N-Acetyl-alpha-D-glucosamine 1-phosphate => UDP-N-acetyl-alpha-D-glucosamine. UTP + N-Acetyl-alpha-D-glucosamine 1-phosphate <=> Diphosphate + UDP-N-acetyl-alpha-D-glucosamine (R00416, EC 2.7.7.23). Catalysed by bifunctional UDP-N-acetylglucosamine pyrophosphorylase / glucosamine-1-phosphate N-acetyltransferase: glmU.
5) UDP-N-acetyl-alpha-D-glucosamine => UDP-N-acetyl-3-(1-carboxyvinyl)-D-glucosamine. Phosphoenolpyruvate + UDP-N-acetyl-alpha-D-glucosamine <=> UDP-N-acetyl-3-(1-carboxyvinyl)-D-glucosamine + Orthophosphate (R00660, EC 2.5.1.7). Catalysed by UDP-N-acetylglucosamine 1-carboxyvinyltransferase: murA (PTRA_a3059).
6) UDP-N-acetyl-3-(1-carboxyvinyl)-D-glucosamine => UDP-N-acetylmuramate. UDP-N-acetylmuramate + NAD+ <=> UDP-N-acetyl-3-(1-carboxyvinyl)-D-glucosamine + NADH + H+ (R03191, EC 1.3.1.98). Catalysed by UDP-N-acetylmuramate dehydrogenase: murB (PTRA_a3471). Alternatively: UDP-N-acetylmuramate + NADP+ <=> UDP-N-acetyl-3-(1-carboxyvinyl)-D-glucosamine + NADPH + H+ (R03192, EC 1.3.1.98). Catalysed by UDP-N-acetylmuramate dehydrogenase: murB.

[Reaction sequence 2]
1) 1,6-Anhydro-N-acetyl-beta-muramate => N-Acetylmuramic acid 6-phosphate. ATP + 1,6-Anhydro-N-acetyl-beta-muramate + H2O <=> ADP + N-Acetylmuramic acid 6-phosphate (R12755, EC 2.7.1.170). Catalysed by anhydro-N-acetylmuramic acid kinase: anmK (PTRA_b0136).
2) N-Acetylmuramic acid 6-phosphate => N-Acetylmuramate. N-Acetylmuramic acid 6-phosphate + H2O <=> N-Acetylmuramate + Orthophosphate (R11785, EC 3.1.3.105). Catalysed by N-acetyl-D-muramate 6-phosphate phosphatase: gph (PTRA_a1789).
3) N-Acetylmuramate => N-Acetylmuramic acid alpha-1-phosphate. N-Acetylmuramate + ATP <=> N-Acetylmuramic acid alpha-1-phosphate + ADP (R11024, EC 2.7.1.221). Catalysed by N-acetylmuramate 1-kinase: PTRA_a3164.
4) N-Acetylmuramic acid alpha-1-phosphate => UDP-N-acetylmuramate. N-Acetylmuramic acid alpha-1-phosphate + UTP <=> UDP-N-acetylmuramate + Diphosphate (R11025, EC 2.7.7.99). Catalysed by N-acetyl-alpha-D-muramate 1-phosphate uridylyltransferase: PTRA_a3163.

[Reaction sequence 3]
1) alpha-D-Glucose => alpha-D-Glucose 6-phosphate. ATP + alpha-D-Glucose <=> ADP + alpha-D-Glucose 6-phosphate (R01786, EC 2.7.1.2). Catalysed by glucokinase: glk (PTRA_a1719).
2) alpha-D-Glucose 6-phosphate <=> D-Glucose 1-phosphate. D-Glucose 1-phosphate <=> alpha-D-Glucose 6-phosphate (R00959, EC 5.4.2.2). Catalysed by phosphoglucomutase: pgm (PTRA_a2029).
3) D-Glucose 1-phosphate <=> UDP-glucose. UTP + D-Glucose 1-phosphate <=> Diphosphate + UDP-glucose (R00289, EC 2.7.7.9). Catalysed by UTP--glucose-1-phosphate uridylyltransferase: galU (PTRA_a0449), galU (PTRA_a0849).

[Reaction sequence 4]
1) alpha-D-Galactose => alpha-D-Galactose 1-phosphate. ATP + alpha-D-Galactose <=> ADP + alpha-D-Galactose 1-phosphate (R01092, EC 2.7.1.6). Catalysed by galactokinase: galK (PTRA_a2199).
2) alpha-D-Galactose 1-phosphate <=> UDP-alpha-D-galactose. UDP-glucose + alpha-D-Galactose 1-phosphate <=> D-Glucose 1-phosphate + UDP-alpha-D-galactose (R00955, EC 2.7.7.12). Catalysed by UDPglucose--hexose-1-phosphate uridylyltransferase: galT (PTRA_a2200).

[Reaction sequence 5]
1) UDP-glucose => UDP-glucuronate. UDP-glucose + H2O + 2 NAD+ <=> UDP-glucuronate + 2 NADH + 2 H+ (R00286, EC 1.1.1.22). Catalysed by UDPglucose 6-dehydrogenase: ugd (PTRA_a0446), ugd (PTRA_a0512).
2) UDP-glucuronate <=> UDP-D-galacturonate (R01385, EC 5.1.3.6). Catalysed by UDP-glucuronate 4-epimerase: PTRA_a0447.

[Further reactions]
D-Mannose 1-phosphate <=> GDP-mannose. GTP + D-Mannose 1-phosphate <=> Diphosphate + GDP-mannose (R00885, EC 2.7.7.13). Catalysed by mannose-1-phosphate guanylyltransferase: manC (PTRA_a3479).
UDP-glucose <=> UDP-alpha-D-galactose (R00291, EC 5.1.3.2). Catalysed by UDP-glucose 4-epimerase: galE (PTRA_a0539).
D-Glucosamine 6-phosphate => D-Fructose 6-phosphate. D-Glucosamine 6-phosphate + H2O <=> D-Fructose 6-phosphate + Ammonia (R00765, EC 3.5.99.6). Catalysed by glucosamine-6-phosphate deaminase: nagB (PTRA_b0212).
UDP-N-acetyl-alpha-D-glucosamine <=> UDP-N-acetyl-D-mannosamine (R00420, EC 5.1.3.14). Catalysed by UDP-N-acetylglucosamine 2-epimerase (non-hydrolysing): wecB (PTRA_a0536).
N-Acetyl-D-mannosamine => N-Acetyl-D-mannosamine 6-phosphate. ATP + N-Acetyl-D-mannosamine <=> ADP + N-Acetyl-D-mannosamine 6-phosphate (R02705, EC 2.7.1.60). Catalysed by N-acylmannosamine kinase: nanK (PTRA_b0213).
N-Acetyl-D-mannosamine 6-phosphate <=> N-Acetyl-D-glucosamine 6-phosphate. N-Acetyl-D-glucosamine 6-phosphate <=> N-Acetyl-D-mannosamine 6-phosphate (R02087, EC 5.1.3.9). Catalysed by N-acylglucosamine-6-phosphate 2-epimerase: nanE (PTRA_b0214).
N-Acetyl-D-glucosamine 6-phosphate => D-Glucosamine 6-phosphate. N-Acetyl-D-glucosamine 6-phosphate + H2O <=> D-Glucosamine 6-phosphate + Acetate (R02059, EC 3.5.1.25). Catalysed by N-acetylglucosamine-6-phosphate deacetylase: nagA (PTRA_b0126), nagA (PTRA_b0220).
N-Acetyl-D-glucosamine => N-Acetyl-D-glucosamine 6-phosphate. Protein N(pi)-phospho-L-histidine + N-Acetyl-D-glucosamine <=> Protein histidine + N-Acetyl-D-glucosamine 6-phosphate (R05199, EC 2.7.1.193). Catalysed by sugar PTS system EIIA component: bglF (PTRA_a1683).
N-Acetyl-D-glucosamine => N-Acetyl-alpha-D-glucosamine 1-phosphate. N-Acetyl-D-glucosamine + ATP <=> N-Acetyl-alpha-D-glucosamine 1-phosphate + ADP (R08968, EC 2.7.1.162, 2.7.1.-). Catalysed by N-acetylmuramate 1-kinase: PTRA_a3164.
D-Glucosamine => D-Glucosamine 6-phosphate. ATP + D-Glucosamine <=> ADP + D-Glucosamine 6-phosphate (R01961, EC 2.7.1.8). Catalysed by glucosamine kinase: PTRA_b0124, PTRA_b0730.
Chitobiose => N-Acetyl-D-glucosamine. Chitobiose + H2O <=> 2 N-Acetyl-D-glucosamine (R00022, EC 3.2.1.52). Catalysed by beta-N-acetylhexosaminidase: nagZ (PTRA_b0066); hexosaminidase: PTRA_b0123.
N-Acetylmuramate => N-Acetylmuramic acid 6-phosphate. N-Acetylmuramate + Protein N(pi)-phospho-L-histidine <=> N-Acetylmuramic acid 6-phosphate + Protein histidine (R08559, EC 2.7.1.192). Catalysed by sugar PTS system EIIA component: bglF.
alpha-D-Glucose 6-phosphate <=> beta-D-Fructose 6-phosphate (R02740, EC 5.3.1.9). Catalysed by glucose-6-phosphate isomerase: pgi (PTRA_a1331).
alpha-D-Glucose 6-phosphate <=> D-Fructose 6-phosphate (R13199, EC 5.3.1.9). Catalysed by glucose-6-phosphate isomerase: pgi.
D-Fructose => D-Fructose 6-phosphate. ATP + D-Fructose <=> ADP + D-Fructose 6-phosphate (R00760, EC 2.7.1.4). Catalysed by fructokinase: scrK (PTRA_b0281).
D-Glucose => alpha-D-Glucose 6-phosphate. Protein N(pi)-phospho-L-histidine + D-Glucose <=> Protein histidine + alpha-D-Glucose 6-phosphate (R02738, EC 2.7.1.199). Catalysed by sugar PTS system EIIA component: bglF.

[Compounds on the reference map, across all species]
UDP-glucose; D-Glucose; UDP-N-acetyl-alpha-D-glucosamine; UDP-alpha-D-galactose; D-Fructose 6-phosphate; D-Fructose; GDP-mannose; D-Glucose 1-phosphate; CMP-N-acetylneuraminate; N-Acetyl-D-glucosamine; D-Mannose; UDP-glucuronate; D-Xylose; UDP-D-xylose; D-Glucuronate; UDP-N-acetyl-D-galactosamine; D-Arabinose; L-Arabinose; alpha-D-Glucose; N-Acetylneuraminate; D-Mannose 6-phosphate; GDP-L-fucose; D-Glucosamine; D-Galacturonate; D-Glucosamine 6-phosphate; N-Acetyl-D-glucosamine 6-phosphate; GDP-glucose; alpha-D-Galactose 1-phosphate; Chitin; ADP-glucose; CDP-glucose; UDP-D-galacturonate; D-Mannose 1-phosphate; N-Acetyl-D-mannosamine; alpha-D-Glucose 6-phosphate; Pectin; Chitosan; UDP-L-arabinose; GDP-D-mannuronate; alpha-D-Galactose; Ferricytochrome b5; Ferrocytochrome b5; L-Fucose; UDP-N-acetylmuramate; N-Acetyl-D-galactosamine; UDP-N-acetyl-D-mannosamine; CDP-4-dehydro-6-deoxy-D-glucose; GDP-4-dehydro-6-deoxy-D-mannose; UDP-apiose; Chitobiose; CDP-abequose; UDP-L-rhamnose; GDP-L-galactose; 1,4-beta-D-Xylan; Arabinan; N-Acetylmuramate; GDP-6-deoxy-D-talose; L-Fucose 1-phosphate; GDP-6-deoxy-D-mannose; N-Glycoloyl-neuraminate; CDP-3,6-dideoxy-D-glucose; CDP-3,6-dideoxy-D-mannose; CMP-N-glycoloylneuraminate; UDP-alpha-D-galactofuranose; beta-L-Arabinose 1-phosphate; 1-Phospho-alpha-D-galacturonate; UDP-4-dehydro-6-deoxy-D-glucose; N-Acetyl-D-mannosamine 6-phosphate; CDP-4-dehydro-3,6-dideoxy-D-glucose; N-Acetyl-alpha-D-glucosamine 1-phosphate; UDP-N-acetyl-2-amino-2-deoxy-D-glucuronate; UDP-2-acetamido-4-dehydro-2,6-dideoxyglucose; UDP-2-acetamido-4-amino-2,4,6-trideoxy-alpha-D-glucose; UDP-N-acetyl-3-(1-carboxyvinyl)-D-glucosamine; D-Glucuronate 1-phosphate; D-Glucosaminide; alpha-D-Glucosamine 1-phosphate; UDP-N-acetyl-D-mannosaminouronate; N-Acetylneuraminate 9-phosphate; D-Galactosamine 6-phosphate; UDP-6-sulfoquinovose; UDP-N-acetyl-D-galactosaminuronic acid; GDP-L-gulose; UDP-L-Ara4N; UDP-L-Ara4FN; UDP-L-Ara4O; Undecaprenyl phosphate alpha-L-Ara4FN; Undecaprenyl phosphate alpha-L-Ara4N; alpha-D-Arabinopyranose 1-phosphate; N-Acetylmuramic acid 6-phosphate; GDP-D-arabinopyranose; CDP-4-dehydro-3,6-dideoxy-D-glucose epimer; CDP-ascarylose; UDP-4-keto-rhamnose; N-Acetyl-alpha-D-galactosamine 1-phosphate; UDP-L-arabinofuranose; UDP-2,3-diacetamido-2,3-dideoxy-alpha-D-glucuronate; UDP-2,3-diacetamido-2,3-dideoxy-alpha-D-mannuronate; 1,6-Anhydro-N-acetyl-beta-muramate; UDP-2-acetamido-2,6-dideoxy-beta-L-arabino-hexos-4-ulose; UDP-4-amino-4,6-dideoxy-N-acetyl-beta-L-altrosamine; UDP-2,4-bis(acetamido)-2,4,6-trideoxy-beta-L-altropyranose; 2,4-Bis(acetamido)-2,4,6-trideoxy-beta-L-altropyranose; Pseudaminic acid; CMP-pseudaminic acid; UDP-N,N'-diacetylbacillosamine; UDP-2-acetamido-3-amino-2,3-dideoxy-alpha-D-glucuronate; UDP-2-acetamido-2-deoxy-alpha-D-ribo-hex-3-uluronate; N,N'-Diacetyllegionaminate; CMP-N,N'-diacetyllegionaminate; 2,4-Diacetamido-2,4,6-trideoxy-D-mannopyranose; GDP-4-amino-4,6-dideoxy-alpha-D-mannose; GDP-4-acetamido-4,6-dideoxy-alpha-D-mannose; 3-Deoxy-D-glycero-D-galacto-non-2-ulopyranosonate; N-Acetylmuramic acid alpha-1-phosphate; 3-Deoxy-D-glycero-D-galacto-non-2-ulopyranosonate 9-phosphate; CMP-3-deoxy-D-glycero-D-galacto-non-2-ulopyranosonate; alpha-D-Galactosamine 1-phosphate; UDP-N-acetyl-alpha-D-xylosamine

The pathway described above: Amino sugar and nucleotide sugar metabolism - Pseudoalteromonas translucida KMM 520
KEGG pathway ptn00520
Class: Metabolism > Carbohydrate metabolism

[Modules complete in this genome]
UDP-Glc biosynthesis, Glc => UDP-Glc (M00549)
UDP-Gal biosynthesis, Gal => UDP-Gal (M00554)
UDP-GlcNAc biosynthesis, prokaryotes, Fru-6P => UDP-GlcNAc (M00909)
UDP-MurNAc biosynthesis, Fru-6P => UDP-MurNAc (M00995)
UDP-GlcA/GalA biosynthesis, UDP-Glc => UDP-GlcA => UDP-GalA (M00999)
UDP-MurNAc biosynthesis, anhMurNAc => UDP-MurNAc (M00996)

[Related pathways]
Glycolysis / Gluconeogenesis; Pentose and glucuronate interconversions; Fructose and mannose metabolism; Galactose metabolism; Ascorbate and aldarate metabolism; Starch and sucrose metabolism; Lipopolysaccharide biosynthesis; Peptidoglycan biosynthesis
